Organism: Boechera stricta
Source: PlantRegMap
Method: promoter scan with the factor's binding motif, no further support

Genes with the motif in their promoter (349):
Bostr.10689s0047, Bostr.3148s0114, Bostr.19046s0067, Bostr.20129s0345, Bostr.3288s0047, Bostr.0568s0102, Bostr.26833s0725, Bostr.18606s0001, Bostr.15654s0080, Bostr.23794s0238, Bostr.19424s0066, Bostr.7365s0016, Bostr.25993s0278, Bostr.7867s1575, Bostr.0556s0402, Bostr.2983s0005, Bostr.30275s0104, Bostr.7903s0043, Bostr.10273s0421, Bostr.10273s0089, Bostr.10273s0422, Bostr.6192s0016, Bostr.2128s0024, Bostr.18351s0023, Bostr.2902s0345,
Bostr.16335s0026, Bostr.26326s0096, Bostr.13158s0091, Bostr.30275s0059, Bostr.7128s0342, Bostr.0597s0125, Bostr.22929s0001, Bostr.0597s0195, Bostr.24513s0111, Bostr.29514s0058, Bostr.13129s0320, Bostr.26675s0308, Bostr.3288s0157, Bostr.20903s0048, Bostr.9345s0033, Bostr.25993s0162, Bostr.26675s0083, Bostr.17584s0008, Bostr.20129s0031, Bostr.7867s0669, Bostr.18473s0329, Bostr.6864s0283, Bostr.20129s0007, Bostr.2983s0068, Bostr.20129s0113,
Bostr.20129s0397, Bostr.7200s0181, Bostr.27991s0145, Bostr.1040s0055, Bostr.17402s0001, Bostr.8169s0059, Bostr.26527s0134, Bostr.0568s0025, Bostr.0697s0008, Bostr.13129s0141, Bostr.3148s0069, Bostr.26833s0737, Bostr.27991s0065, Bostr.0556s0158, Bostr.10040s0232, Bostr.26675s0226, Bostr.7867s1010, Bostr.0556s0515, Bostr.10273s0116, Bostr.15774s0162, Bostr.25219s0551, Bostr.20129s0436, Bostr.1460s0136, Bostr.29514s0005, Bostr.2570s0191,
Bostr.7867s0397, Bostr.23794s0552, Bostr.19424s0241, Bostr.2983s0099, Bostr.7867s1546, Bostr.10040s0056, Bostr.5224s0013, Bostr.5325s0137, Bostr.0568s0557, Bostr.7867s0880, Bostr.19424s1030, Bostr.15697s0186, Bostr.26675s0428, Bostr.27895s0062, Bostr.13404s0041, Bostr.12302s0060, Bostr.0124s0141, Bostr.6251s0040, Bostr.15697s0359, Bostr.12659s0292, Bostr.23794s0177, Bostr.26675s0317, Bostr.26925s0001, Bostr.2128s0108, Bostr.25463s0237,
Bostr.0556s0595, Bostr.25463s0332, Bostr.7128s0012, Bostr.29514s0011, Bostr.4824s0068, Bostr.7867s0104, Bostr.26527s0060, Bostr.26833s0782, Bostr.10273s0011, Bostr.13083s0014, Bostr.10089s0029, Bostr.25219s0126, Bostr.30275s0277, Bostr.20903s0056, Bostr.19424s0163, Bostr.13404s0064, Bostr.7867s1615, Bostr.28625s0237, Bostr.10064s0052, Bostr.25542s0136, Bostr.7867s0315, Bostr.29514s0016, Bostr.15654s0064, Bostr.25463s0234, Bostr.23794s0040,
Bostr.29827s0147, Bostr.30275s0233, Bostr.25463s0404, Bostr.0556s0199, Bostr.0556s0479, Bostr.10040s0125, Bostr.18351s0438, Bostr.10273s0371, Bostr.6864s0010, Bostr.6758s0047, Bostr.23794s0047, Bostr.20129s0143, Bostr.3148s0272, Bostr.19424s1062, Bostr.12659s0168, Bostr.7867s0975, Bostr.0556s0057, Bostr.20129s0116, Bostr.27991s0036, Bostr.13404s0021, Bostr.0568s0113, Bostr.7200s0196, Bostr.7128s0397, Bostr.7305s0065, Bostr.25219s0408,
Bostr.13208s0003, Bostr.0568s0553, Bostr.7867s0346, Bostr.15654s0027, Bostr.30275s0217, Bostr.0556s0081, Bostr.2570s0303, Bostr.3640s0099, Bostr.0697s0136, Bostr.19424s0010, Bostr.7867s0322, Bostr.16335s0023, Bostr.26833s0033, Bostr.26833s0975, Bostr.9600s0010, Bostr.11568s0052, Bostr.7867s1104, Bostr.25463s0114, Bostr.7867s0976, Bostr.3359s0012, Bostr.7867s1505, Bostr.3288s0165, Bostr.5224s0009, Bostr.7365s0018, Bostr.28243s0063,
Bostr.4825s0013, Bostr.23794s0178, Bostr.13158s0333, Bostr.2902s0323, Bostr.18351s0013, Bostr.15774s0187, Bostr.0124s0053, Bostr.22252s0183, Bostr.26833s0663, Bostr.27895s0144, Bostr.7365s0017, Bostr.18473s0051, Bostr.5325s0136, Bostr.3640s0092, Bostr.30275s0453, Bostr.20821s0001, Bostr.26959s0404, Bostr.28243s0055, Bostr.23794s0048, Bostr.22252s0281, Bostr.25993s0273, Bostr.13083s0042, Bostr.30275s0223, Bostr.25993s0595, Bostr.23146s0001,
Bostr.13671s0056, Bostr.18473s0079, Bostr.25542s0034, Bostr.13129s0016, Bostr.0697s0024, Bostr.4485s0014, Bostr.22157s0167, Bostr.12659s0013, Bostr.7128s0250, Bostr.2199s0028, Bostr.8819s0163, Bostr.19424s0191, Bostr.0597s0167, Bostr.26959s0429, Bostr.19424s1012, Bostr.26527s0059, Bostr.7128s0551, Bostr.29514s0036, Bostr.28243s0019, Bostr.0597s0151, Bostr.0556s0280, Bostr.7200s0012, Bostr.20903s0089, Bostr.2983s0014, Bostr.5763s0018,
Bostr.0556s0011, Bostr.26833s0916, Bostr.15697s0187, Bostr.2902s0016, Bostr.10199s0126, Bostr.29827s0011, Bostr.13158s0339, Bostr.29044s0050, Bostr.13671s0429, Bostr.2902s0056, Bostr.20129s0183, Bostr.19424s0635, Bostr.26833s0605, Bostr.0556s0667, Bostr.25375s0041, Bostr.3148s0121, Bostr.26833s0727, Bostr.26959s0210, Bostr.30275s0442, Bostr.19424s0415, Bostr.12659s0360, Bostr.2128s0090, Bostr.19424s0303, Bostr.10199s0113, Bostr.13671s0322,
Bostr.9638s0118, Bostr.0556s0507, Bostr.2199s0016, Bostr.0597s0135, Bostr.5763s0032, Bostr.28625s0155, Bostr.3279s0034, Bostr.28625s0106, Bostr.9638s0019, Bostr.1460s0177, Bostr.26675s0076, Bostr.25375s0002, Bostr.26959s0219, Bostr.15774s0267, Bostr.6864s0258, Bostr.1460s0119, Bostr.26833s0936, Bostr.0597s0142, Bostr.0556s0225, Bostr.20903s0065, Bostr.27991s0153, Bostr.2902s0072, Bostr.6251s0144, Bostr.30275s0087, Bostr.3640s0017,
Bostr.22252s0133, Bostr.24513s0166, Bostr.25219s0268, Bostr.25993s0469, Bostr.13129s0356, Bostr.7903s0077, Bostr.23794s0815, Bostr.11793s0113, Bostr.13083s0015, Bostr.26675s0013, Bostr.20129s0427, Bostr.0568s0554, Bostr.7867s0493, Bostr.26833s0139, Bostr.7867s1442, Bostr.20903s0172, Bostr.17584s0025, Bostr.24513s0020, Bostr.0556s0783, Bostr.25219s0486, Bostr.25219s0382, Bostr.19424s0167, Bostr.0556s0141, Bostr.21132s0007, Bostr.10040s0174,
Bostr.25219s0370, Bostr.26959s0222, Bostr.25463s0167, Bostr.7199s0004, Bostr.11568s0043, Bostr.7200s0074, Bostr.29827s0247, Bostr.7867s1591, Bostr.7867s0299, Bostr.25993s0161, Bostr.26675s0109, Bostr.3640s0094, Bostr.3288s0105, Bostr.29827s0209, Bostr.18473s0271, Bostr.5325s0101, Bostr.7867s0806, Bostr.15697s0452, Bostr.2570s0124, Bostr.4283s0001, Bostr.13671s0158, Bostr.7128s0542, Bostr.29827s0211, Bostr.3288s0150, Bostr.11366s0001,
Bostr.28625s0236, Bostr.3148s0280, Bostr.11774s0001, Bostr.19424s0366, Bostr.15774s0282, Bostr.0597s0022, Bostr.25463s0007, Bostr.16335s0033, Bostr.22252s0115, Bostr.13083s0025, Bostr.25219s0004, Bostr.26833s0744, Bostr.13129s0059, Bostr.0556s0511, Bostr.6864s0013, Bostr.0568s0213, Bostr.6864s0146, Bostr.26959s0334, Bostr.12474s0001, Bostr.30057s0021, Bostr.2570s0097, Bostr.29223s0104, Bostr.10273s0331, Bostr.26833s0257

Regulon: Bostr.26833s0880 targets
